A KEGG organism pathway
Organism: Roseinatronobacter sp. S2 (Prokaryotes > Bacteria > Alphaproteobacteria > Roseinatronobacter)
Genes are placed on KEGG's reference pathway by orthology. The organism may not use every step.

Reactions
epsilon-Caprolactone => 6-Hydroxyhexanoic acid. epsilon-Caprolactone + H2O <=> 6-Hydroxyhexanoic acid (R03751, EC 3.1.1.17). Catalysed by gluconolactonase: P8S53_19310.
5-Carboxy-2-pentenoyl-CoA => (3S)-3-Hydroxyadipyl-CoA. 5-Carboxy-2-pentenoyl-CoA + H2O <=> (3S)-3-Hydroxyadipyl-CoA (R06942, EC 4.2.1.17). Catalysed by 3-hydroxyacyl-CoA dehydrogenase / enoyl-CoA hydratase / 3-hydroxybutyryl-CoA epimerase: P8S53_07460, P8S53_18385.
(3S)-3-Hydroxyadipyl-CoA => 3-Oxoadipyl-CoA. (3S)-3-Hydroxyadipyl-CoA + NAD+ <=> 3-Oxoadipyl-CoA + NADH + H+ (R06941, EC 1.1.1.35). Catalysed by 3-hydroxyacyl-CoA dehydrogenase / enoyl-CoA hydratase / 3-hydroxybutyryl-CoA epimerase: P8S53_07460, P8S53_18385.
Cyclohexyl isocyanide => N-Cyclohexylformamide. N-Cyclohexylformamide <=> Cyclohexyl isocyanide + H2O (R05771, EC 4.2.1.103). Catalysed by cyclohexyl-isocyanide hydratase: P8S53_05100, P8S53_05415.
Cyclohexane => Cyclohexanol. Cyclohexane + Oxygen + NADH + H+ <=> Cyclohexanol + NAD+ + H2O (R06945, EC 1.14.15.3). Catalysed by alkane 1-monooxygenase: P8S53_00800, P8S53_11315.

This pathway is Caprolactam degradation - Roseinatronobacter sp. S2.
KEGG pathway pbae00930
Class: Metabolism > Xenobiotics biodegradation and metabolism
